Metabolic network seed_Seed272947_1 of Rickettsia prowazekii (strain Madrid E): one group of reactions.

- glutathione gamma-glutamylaminopeptidase (rxn00350): L-cysteinylglycine + L-glutamate <=> glutathione + H2O [cytoplasm]
- acyl-CoA:sn-glycerol-3-phosphate 1-O-acyltransferase (rxn10204): octadecanoyl-CoA + sn-glycerol 3-phosphate => CoA + 1-octadecanoyl-sn-glycero-3-phosphate [cytoplasm]
- 2-methylbutanoyl-CoA:[acyl-carrier-protein] transferase (rxn05358): CoA + 2-methylbutyryl-ACP <=> (2S)-2-methylbutanoyl-CoA + ACP [cytoplasm]. Genes: peg.692
- 4-methyl-3-oxo-hexanoyl-ACP:malonyl-[acyl-carrier-protein] C-acyltransferase (decarboxylating) (rxn05359): Malonyl-acyl-carrierprotein- + 2-methylbutyryl-ACP => 4-methyl-3-oxo-hexanoyl-ACP + CO2 + ACP [cytoplasm]. Genes: peg.720 and peg.727
- 4-methyl-hexanoyl-ACP:malonyl-[acyl-carrier-protein] C-acyltransferase (decarboxylating) (rxn05363): Malonyl-acyl-carrierprotein- + 4-methyl-hexanoyl-ACP => 6-methyl-3-oxo-octanoyl-ACP + CO2 + ACP [cytoplasm]. Genes: peg.720 and peg.727
- 6-methyl-octanoyl-ACP:malonyl-[acyl-carrier-protein] C-acyltransferase (decarboxylating) (rxn05367): Malonyl-acyl-carrierprotein- + 6-methyl-octanoyl-ACP => 8-methyl-3-oxo-decanoyl-ACP + CO2 + ACP [cytoplasm]. Genes: peg.720 and peg.727
- 8-methyl-decanoyl-ACP:malonyl-[acyl-carrier-protein] C-acyltransferase (decarboxylating) (rxn05371): Malonyl-acyl-carrierprotein- + 8-methyl-decanoyl-ACP => CO2 + ACP + 10-methyl-3-oxo-dodecanoyl-ACP [cytoplasm]. Genes: peg.720 and peg.727
- 10-methyl-dodecanoyl-ACP:malonyl-[acyl-carrier-protein] C-acyltransferase (decarboxylating) (rxn05375): Malonyl-acyl-carrierprotein- + 10-methyl-dodecanoyl-ACP => CO2 + ACP + 12-methyl-3-oxo-tetra-decanoyl-ACP [cytoplasm]. Genes: peg.720 and peg.727
- 12-methyl-tetra-decanoyl-ACP:malonyl-[acyl-carrier-protein] C-acyltransferase (decarboxylating) (rxn05379): 12-methyl-tetra-decanoyl-ACP + Malonyl-acyl-carrierprotein- => CO2 + ACP + 14-methyl-3-oxo-hexa-decanoyl-ACP [cytoplasm]. Genes: peg.720 and peg.727
- 3-methylbutanoyl-CoA:[acyl-carrier-protein] transferase (rxn05383): 3-methylbutanoyl-CoA + ACP <=> isovaleryl-ACP + CoA [cytoplasm]. Genes: peg.692
- 3-methylbutanoyl-ACP:malonyl-[acyl-carrier-protein] C-acyltransferase (decarboxylating) (rxn05384): isovaleryl-ACP + Malonyl-acyl-carrierprotein- => 5-methyl-3-oxo-hexanoyl-ACP + CO2 + ACP [cytoplasm]. Genes: peg.720 and peg.727
- 5-methyl-hexanoyl-ACP:malonyl-[acyl-carrier-protein] C-acyltransferase (decarboxylating) (rxn05388): Malonyl-acyl-carrierprotein- + 5-methyl-hexanoyl-ACP => 7-methyl-3-oxo-octanoyl-ACP + CO2 + ACP [cytoplasm]. Genes: peg.720 and peg.727
- 7-methyl-octanoyl-ACP:malonyl-[acyl-carrier-protein] C-acyltransferase (decarboxylating) (rxn05392): Malonyl-acyl-carrierprotein- + 7-methyl-octanoyl-ACP => 9-methyl-3-oxo-decanoyl-ACP + CO2 + ACP [cytoplasm]. Genes: peg.720 and peg.727
- 9-methyl-decanoyl-ACP:malonyl-[acyl-carrier-protein] C-acyltransferase (decarboxylating) (rxn05396): Malonyl-acyl-carrierprotein- + 9-methyl-decanoyl-ACP => CO2 + ACP + 11-methyl-3-oxo-dodecanoyl-ACP [cytoplasm]. Genes: peg.720 and peg.727
- 11-methyl-dodecanoyl-ACP:malonyl-[acyl-carrier-protein] C-acyltransferase (decarboxylating) (rxn05400): Malonyl-acyl-carrierprotein- + 11-methyl-dodecanoyl-ACP => CO2 + ACP + 13-methyl-3-oxo-tetra-decanoyl-ACP [cytoplasm]. Genes: peg.720 and peg.727
- 13-methyl-tetra-decanoyl-ACP:malonyl-[acyl-carrier-protein] C-acyltransferase (decarboxylating) (rxn05404): 13-methyl-tetra-decanoyl-ACP + Malonyl-acyl-carrierprotein- => CO2 + ACP + 15-methyl-3-oxo-hexa-decanoyl-ACP [cytoplasm]. Genes: peg.720 and peg.727
- 2-methylpropionyl-CoA:[acyl-carrier-protein] transferase (rxn05408): 2-methylpropanoyl-CoA + ACP <=> isobutyryl-ACP + CoA [cytoplasm]. Genes: peg.692
- 2-methylpropionyl-ACP:malonyl-[acyl-carrier-protein] C-acyltransferase (decarboxylating) (rxn05409): isobutyryl-ACP + Malonyl-acyl-carrierprotein- => 4-methyl-3-oxo-pentanoyl-ACP + CO2 + ACP [cytoplasm]. Genes: peg.720 and peg.727
- 4-methyl-pentanoyl-ACP:malonyl-[acyl-carrier-protein] C-acyltransferase (decarboxylating) (rxn05413): Malonyl-acyl-carrierprotein- + 4-methyl-pentanoyl-ACP => 6-methyl-3-oxo-heptanoyl-ACP + CO2 + ACP [cytoplasm]. Genes: peg.720 and peg.727
- 6-methyl-heptanoyl-ACP:malonyl-[acyl-carrier-protein] C-acyltransferase (decarboxylating) (rxn05417): Malonyl-acyl-carrierprotein- + 6-methyl-heptanoyl-ACP => 8-methyl-3-oxo-nonanoyl-ACP + CO2 + ACP [cytoplasm]. Genes: peg.720 and peg.727
- 8-methyl-nonanoyl-ACP:malonyl-[acyl-carrier-protein] C-acyltransferase (decarboxylating) (rxn05421): Malonyl-acyl-carrierprotein- + 8-methyl-nonanoyl-ACP => CO2 + ACP + 10-methyl-3-oxo-undecanoyl-ACP [cytoplasm]. Genes: peg.720 and peg.727
- 10-methyl-undecanoyl-ACP:malonyl-[acyl-carrier-protein] C-acyltransferase (decarboxylating) (rxn05425): Malonyl-acyl-carrierprotein- + 10-methyl-undecanoyl-ACP => CO2 + ACP + 12-methyl-3-oxo-tridecanoyl-ACP [cytoplasm]. Genes: peg.720 and peg.727
- 12-methyl-tridecanoyl-ACP:malonyl-[acyl-carrier-protein] C-acyltransferase (decarboxylating) (rxn05429): 12-methyl-tridecanoyl-ACP + Malonyl-acyl-carrierprotein- => CO2 + ACP + 14-methyl-3-oxo-pentadecanoyl-ACP [cytoplasm]. Genes: peg.720 and peg.727
- 12-methyl-tetra-decanoyl-ACP:[acyl-carrier-protein] transferase (rxn05451): CoA + 12-methyl-tetra-decanoyl-ACP <=> fa4coa + ACP [cytoplasm]. Genes: peg.692
- 14-methyl-hexa-decanoyl-ACP:[acyl-carrier-protein] transferase (rxn05452): CoA + 14-methyl-hexa-decanoyl-ACP <=> fa12coa + ACP [cytoplasm]. Genes: peg.692
- 13-methyl-tetra-decanoyl-ACP:[acyl-carrier-protein] transferase (rxn05453): CoA + 13-methyl-tetra-decanoyl-ACP <=> fa3coa + ACP [cytoplasm]. Genes: peg.692
- 15-methyl-hexa-decanoyl-ACP:[acyl-carrier-protein] transferase (rxn05454): CoA + 15-methyl-hexa-decanoyl-ACP <=> fa11coa + ACP [cytoplasm]. Genes: peg.692
- 12-methyl-tridecanoyl-ACP:[acyl-carrier-protein] transferase (rxn05455): CoA + 12-methyl-tridecanoyl-ACP <=> fa1coa + ACP [cytoplasm]. Genes: peg.692
- 14-methyl-pentadecanoyl-ACP:[acyl-carrier-protein] transferase (rxn05456): CoA + 14-methyl-pentadecanoyl-ACP <=> fa6coa + ACP [cytoplasm]. Genes: peg.692
- stearyl-ACP:[acyl-carrier-protein] transferase (rxn05459): octadecanoyl-CoA + ACP <=> CoA + Octodecanoyl-ACP [cytoplasm]. Genes: peg.692
- 3-Oxooctodecanoyl-ACP:malonyl-[acyl-carrier-protein] C-acyltransferase (decarboxylating) (rxn05460): palmitoyl-[acyl-carrier protein] + Malonyl-acyl-carrierprotein- => 3-Oxooctodecanoyl-ACP + CO2 + ACP [cytoplasm]. Genes: peg.720 and peg.727
- (S)-2-methylbutanoyl-CoA:enzyme N6-(dihydrolipoyl)lysine S-(2-methylbutanoyl)transferase (rxn06335): CoA + [Dihydrolipoyllysine-residue (2-methylpropanoyl)transferase] S-(2-methylbutanoyl)dihydrolipoyllysine <=> (R)-dihydrolipoamide + (2S)-2-methylbutanoyl-CoA [cytoplasm]
- isoheptadecanoyl-glycerol-3-phosphate O-acyltransferase (rxn10205): sn-glycerol 3-phosphate + fa11coa => CoA + 1-isoheptadecanoyl-sn-glycerol 3-phosphate [cytoplasm]
- anteisoheptadecanoyl-glycerol-3-phosphate O-acyltransferase (rxn10206): sn-glycerol 3-phosphate + fa12coa => CoA + 1-anteisoheptadecanoyl-sn-glycerol 3-phosphate [cytoplasm]
- stearoyl-1-acylglycerol-3-phosphate O-acyltransferase (rxn10213): octadecanoyl-CoA + 1-octadecanoyl-sn-glycero-3-phosphate => CoA + 1,2-dioctadecanoyl-sn-glycerol 3-phosphate [cytoplasm]
- isoheptadecanoyl-1-acylglycerol-3-phosphate O-acyltransferase (rxn10214): fa11coa + 1-isoheptadecanoyl-sn-glycerol 3-phosphate => CoA + 1,2-diisoheptadecanoyl-sn-glycerol 3-phosphate [cytoplasm]
- anteisoheptadecanoyl-1-acylglycerol-3-phosphate O-acyltransferase (rxn10215): fa12coa + 1-anteisoheptadecanoyl-sn-glycerol 3-phosphate => CoA + 1,2-dianteisoheptadecanoyl-sn-glycerol 3-phosphate [cytoplasm]
- acetyl-CoA:acetoacetyl-CoA C-acetyltransferase (thioester-hydrolysing, carboxymethyl-forming) (rxn01454): acetoacetyl-CoA + acetyl-CoA + H2O => (3S)-3-hydroxy-3-methylglutaryl-CoA + CoA + H(+) [cytoplasm]
- Acyl-[acyl-carrier-protein]:malonyl-[acyl-carrier-protein] C-acyltransferase (decarboxylating) (rxn05347): Acetyl-ACP + Malonyl-acyl-carrierprotein- => CO2 + acetoacetyl-[acp] + ACP [cytoplasm]. Genes: peg.720 and peg.727
- Malonyl-CoA:[acyl-carrier-protein] S-malonyltransferase (rxn05465): malonyl-CoA + ACP <=> CoA + Malonyl-acyl-carrierprotein- [cytoplasm]. Genes: peg.692
- (3R)-3-hydroxymyristoyl-[acyl-carrier protein]:UDP-3-O-[(3R)-3-hydroxymyristoyl]-alpha-D-glucosamine N-acetyltransferase (rxn06723): UDP-3-O-[(3R)-3-hydroxytetradecanoyl]-alpha-D-glucosamine + (3R)-3-Hydroxytetradecanoyl-[acyl-carrier protein] => UDP-2-N,3-O-bis[(3R)-3-hydroxytetradecanoyl]-alpha-D-glucosamine + ACP [cytoplasm]. Genes: peg.9
- (R)-3-Hydroxytetradecanoly-[acyl-carrier-protein]:UDP-N-acetyl-glucosamine 3-O-(3-hydroxytetradecanoyl)transferase (rxn06729): UDP-N-acetyl-alpha-D-glucosamine + (3R)-3-Hydroxytetradecanoyl-[acyl-carrier protein] => UDP-3-O-[(3R)-3-hydroxytetradecanoyl]-N-acetyl-alpha-D-glucosamine + ACP [cytoplasm]. Genes: peg.7
- dodecanoyl-[acyl-carrier-protein]:malonyl-[acyl-carrier-protein] C-acyltransferase (decarboxylating) (rxn05345): Dodecanoyl-ACP + Malonyl-acyl-carrierprotein- => CO2 + 3-oxotetradecanoyl-acp + ACP [cytoplasm]. Genes: peg.720 and peg.727
- butyryl-[acyl-carrier protein]:malonyl-[acyl-carrier-protein] C-acyltransferase (decarboxylating) (rxn05346): Butyryl-ACP + Malonyl-acyl-carrierprotein- => CO2 + 3-Oxohexanoyl-[acp] + ACP [cytoplasm]. Genes: peg.720 and peg.727
- hexanoyl-[acyl-carrier protein]:malonyl-[acyl-carrier-protein] C-acyltransferase (decarboxylating) (rxn05350): Hexanoyl-ACP + Malonyl-acyl-carrierprotein- => CO2 + 3-oxooctanoyl-acp + ACP [cytoplasm]. Genes: peg.720 and peg.727
- Octanoyl-[acyl-carrier protein]:malonyl-[acyl-carrier-protein] C-acyltransferase (decarboxylating) (rxn05343): Octanoyl-ACP + Malonyl-acyl-carrierprotein- => CO2 + 3-oxodecanoyl-acp + ACP [cytoplasm]. Genes: peg.720 and peg.727
- Decanoyl-[acyl-carrier protein]:malonyl-[acyl-carrier-protein] C-acyltransferase (decarboxylating) (rxn05348): Decanoyl-ACP + Malonyl-acyl-carrierprotein- => CO2 + 3-oxododecanoyl-acp + ACP [cytoplasm]. Genes: peg.720 and peg.727
- Tetradecanoyl-[acyl-carrier protein]:malonyl-[acyl-carrier-protein] C-acyltransferase (decarboxylating) (rxn05344): myristoyl-[acyl-carrier protein] + Malonyl-acyl-carrierprotein- => CO2 + 3-oxohexadecanoyl-acp + ACP [cytoplasm]. Genes: peg.720 and peg.727
- R05075 (rxn06848): alpha-Kdo-(2->4)-alpha-Kdo-(2->6)-(dodecanoyl)-lipid IVA (E. coli) + myristoyl-[acyl-carrier protein] => alpha-Kdo-(2->4)-alpha-Kdo-(2->6)-lipid A (E. coli) + ACP [cytoplasm]
- R05146 (rxn06865): alpha-Kdo-(2->4)-alpha-Kdo-(2->6)-lipid IVA (E. coli) + Dodecanoyl-ACP => alpha-Kdo-(2->4)-alpha-Kdo-(2->6)-(dodecanoyl)-lipid IVA (E. coli) + ACP [cytoplasm]. Genes: peg.677
- (3R)-3-Hydroxybutanoyl-[acyl-carrier-protein] hydro-lyase (rxn05333): (R)-3-Hydroxydecanoyl-[acyl-carrier protein] <=> trans-Dec-2-enoyl-[acp] + H2O [cytoplasm]. Genes: peg.8
- (3R)-3-Hydroxybutanoyl-[acyl-carrier-protein] hydro-lyase (rxn05331): trans-Dodec-2-enoyl-[acp] + H2O <=> D-3-Hydroxydodecanoyl-[acp] [cytoplasm]. Genes: peg.8
- (3R)-3-Hydroxypalmitoyl-[acyl-carrier-protein] hydro-lyase (rxn05335): (3R)-3-Hydroxytetradecanoyl-[acyl-carrier protein] <=> (2E)-Tetradecenoyl-[acp] + H2O [cytoplasm]. Genes: peg.8
- (3R)-3-Hydroxypalmitoyl-[acyl-carrier-protein] hydro-lyase (rxn05332): trans-Hexadec-2-enoyl-[acp] + H2O <=> (3R)-3-Hydroxypalmitoyl-[acyl-carrier protein] [cytoplasm]. Genes: peg.8
- (3R)-3-Hydroxybutanoyl-[acyl-carrier-protein] hydro-lyase (rxn05329): trans-but-2-enoyl-[acp] + H2O <=> (3R)-3-Hydroxybutanoyl-[acyl-carrier protein] [cytoplasm]. Genes: peg.8
- (3R)-3-Hydroxybutanoyl-[acyl-carrier-protein] hydro-lyase (rxn05330): (2E)-Hexenoyl-[acp] + H2O <=> D-3-Hydroxyhexanoyl-[acp] [cytoplasm]. Genes: peg.8
- (3R)-3-Hydroxybutanoyl-[acyl-carrier-protein] hydro-lyase (rxn05334): (3R)-3-Hydroxyoctanoyl-[acyl-carrier protein] <=> (2E)-Octenoyl-[acp] + H2O [cytoplasm]. Genes: peg.8
- (3R)-3-Hydroxydecanoyl-[acyl-carrier-protein]:NADP+ oxidoreductase (rxn05338): NADP(+) + (R)-3-Hydroxydecanoyl-[acyl-carrier protein] <=> NADPH + 3-oxodecanoyl-acp [cytoplasm]. Genes: peg.718
- (3R)-3-Hydroxydodecanoyl-[acyl-carrier-protein]:NADP+ oxidoreductase (rxn05340): NADP(+) + D-3-Hydroxydodecanoyl-[acp] <=> NADPH + 3-oxododecanoyl-acp [cytoplasm]. Genes: peg.718
- (3R)-3-Hydroxytetradecanoyl-[acyl-carrier-protein]:NADP+ oxidoreductase (rxn05342): NADP(+) + (3R)-3-Hydroxytetradecanoyl-[acyl-carrier protein] <=> NADPH + 3-oxotetradecanoyl-acp [cytoplasm]. Genes: peg.718
- (3R)-3-Hydroxypalmitoyl-[acyl-carrier-protein]:NADP+ oxidoreductase (rxn05336): NADP(+) + (3R)-3-Hydroxypalmitoyl-[acyl-carrier protein] <=> NADPH + 3-oxohexadecanoyl-acp [cytoplasm]. Genes: peg.718
- (3R)-3-Hydroxybutanoyl-[acyl-carrier protein]:NADP+ oxidoreductase (rxn05339): NADP(+) + (3R)-3-Hydroxybutanoyl-[acyl-carrier protein] <=> NADPH + acetoacetyl-[acp] [cytoplasm]. Genes: peg.718
- (3R)-3-Hydroxyhexanoyl-[acyl-carrier-protein]:NADP+ oxidoreductase (rxn05337): NADP(+) + D-3-Hydroxyhexanoyl-[acp] <=> NADPH + 3-Oxohexanoyl-[acp] [cytoplasm]. Genes: peg.718
- (3R)-3-Hydroxyoctanoyl-[acyl-carrier-protein]:NADP+ oxidoreductase (rxn05341): NADP(+) + (3R)-3-Hydroxyoctanoyl-[acyl-carrier protein] <=> NADPH + 3-oxooctanoyl-acp [cytoplasm]. Genes: peg.718
- butanoyl-CoA:acetyl-CoA C-butanoyltransferase (rxn00874): acetyl-CoA + butanoyl-CoA <=> 3-oxohexanoyl-CoA + CoA [cytoplasm]. Genes: peg.693
- acetyl-CoA:[acyl-carrier-protein] S-acetyltransferase (rxn05349): acetyl-CoA + ACP <=> CoA + Acetyl-ACP [cytoplasm]. Genes: peg.720 and peg.727
- succinyl-CoA:enzyme N6-(dihydrolipoyl)lysine S-succinyltransferase (rxn01872): succinyl-CoA + (R)-dihydrolipoamide <=> CoA + S-succinyl-dihydrolipoamide [cytoplasm]. Genes: peg.173
- Acetyl-CoA:D-glucosamine-1-phosphate N-acetyltransferase (rxn03638): acetyl-CoA + alpha-D-glucosamine 1-phosphate => CoA + N-acetyl-D-mannosamine 1-phosphate + H(+) [cytoplasm]. Genes: peg.438
- propanoyl-CoA:phosphate propanoyltransferase (rxn00670): propanoyl-CoA + phosphate <=> CoA + propanoyl phosphate [cytoplasm]. Genes: peg.105
- Acetyl-CoA:formate C-acetyltransferase (rxn00157): acetyl-CoA + formate <=> CoA + pyruvate [cytoplasm]
- acetyl-CoA:phosphate acetyltransferase (rxn00173): acetyl-CoA + phosphate <=> CoA + acetyl phosphate [cytoplasm]. Genes: peg.105
- Succinyl-CoA:2,3,4,5-tetrahydropyridine-2,6-dicarboxylate N-succinyltransferase (rxn03031): succinyl-CoA + (S)-2,3,4,5-tetrahydrodipicolinate + H2O <=> CoA + (S)-2-succinylamino-6-oxoheptanedioate [cytoplasm]. Genes: peg.187
- acetyl-CoA:enzyme N6-(dihydrolipoyl)lysine S-acetyltransferase (rxn01871): acetyl-CoA + (R)-dihydrolipoamide <=> CoA + (R)-S(6)-acetyldihydrolipoamide [cytoplasm]. Genes: peg.507
- Decanoyl-CoA:acetyl-CoA C-acyltransferase (rxn03243): decanoyl-CoA + acetyl-CoA <=> CoA + 3-oxododecanoyl-CoA [cytoplasm]. Genes: peg.693
- Acetyl-CoA:acetyl-CoA C-acetyltransferase (rxn00178): acetoacetyl-CoA + CoA <=> 2 acetyl-CoA [cytoplasm]. Genes: peg.693
- acetyl-CoA:propanoyl-CoA 2-C-acetyltransferase (rxn00676): acetyl-CoA + propanoyl-CoA <=> 2-methyl-3-oxobutanoyl-CoA + CoA [cytoplasm]. Genes: peg.693
- Hexanoyl-CoA:acetyl-CoA C-acyltransferase (rxn03248): 3-oxooctanoyl-CoA + CoA <=> hexanoyl-CoA + acetyl-CoA [cytoplasm]. Genes: peg.693
- Octanoyl-CoA:acetyl-CoA C-acyltransferase (rxn02680): octanoyl-CoA + acetyl-CoA <=> 3-oxodecanoyl-CoA + CoA [cytoplasm]. Genes: peg.693
- Lauroyl-CoA:acetyl-CoA C-acyltransferase (rxn06510): dodecanoyl-CoA + acetyl-CoA <=> 3-oxotetradecanoyl-CoA + CoA [cytoplasm]. Genes: peg.693
- myristoyl-CoA:acetylCoA C-myristoyltransferase (rxn02804): acetyl-CoA + tetradecanoyl-CoA <=> 3-oxohexadecanoyl-CoA + CoA [cytoplasm]. Genes: peg.693
- succinyl-CoA:glycine C-succinyltransferase (decarboxylating) (rxn00599): succinyl-CoA + H(+) + glycine => CoA + CO2 + 5-aminolevulinate [cytoplasm]. Genes: peg.793
- acetyl-CoA:oxaloacetate C-acetyltransferase (thioester-hydrolysing) (rxn00256): acetyl-CoA + oxaloacetate + H2O => citrate + CoA + H(+) [cytoplasm]. Genes: peg.796

Group: Transferases: acyltransferases (EC 2.3)
